ihGlycopastoris (YeastsModels): Amino sugar and nucleotide sugar metabolism
Organism: Komagataella phaffii GS115
9 reactions and 12 genes.

reaction | equation | compartment | EC | gene rule | PMID
r269: NADH:ferricytochrome-b5 oxidoreductase | NADH_C21H29N7O14P2 + 2 Ferricytochrome b5 -> NAD+_C21H27N7O14P2 + H+_H + 2 Ferrocytochrome b5 | cytosol | - | PAS_chr4_0149 | -
r1: tRNA-dihydrouridine synthase | H+_H + NADPH_C21H30N7O17P3 + Uridine_C9H12N2O6 -> NADP+_C21H28N7O17P3 + 3,4-dihydrouridine | cytosol | - | (PAS_chr1-4_0247) or (PAS_FragB_0019) | -
r390: acetyl-CoA:D-glucosamine-6-phosphate N-acetyltransferase | Acetyl-CoA_C23H38N7O17P3S + D-Glucosamine 6-phosphate_C6H14NO8P <-> CoA_C21H36N7O16P3S + N-Acetyl-D-glucosamine 6-phosphate_C8H16NO9P | cytosol | - | PAS_chr4_0060 | -
r991: N-Acetyl-D-glucosamine 1-phosphate 1,6-phosphomutase | N-Acetyl-D-glucosamine 6-phosphate_C8H16NO9P <-> N-Acetyl-alpha-D-glucosamine 1-phosphate_C8H16NO9P | cytosol | - | PAS_chr1-1_0067 | -
r636: UTP:N-acetyl-alpha-D-glucosamine-1-phosphate uridylyltransferase | UTP_C9H15N2O15P3 + N-Acetyl-alpha-D-glucosamine 1-phosphate_C8H16NO9P <-> Diphosphate_H4O7P2 + UDP-N-acetyl-D-glucosamine_C17H27N3O17P2 | cytosol | - | PAS_chr3_0676 | -
r626: UTP:1-Phospho-alpha-D-galacturonate uridylyltransferase | Diphosphate_H4O7P2 + UDP-D-galacturonate_C15H22N2O18P2 <-> UTP_C9H15N2O15P3 + 1-Phospho-alpha-D-galacturonate_C6H11O10P | cytosol | - | PAS_chr2-1_0512 | -
r457: UDP-N-acetyl-D-glucosamine:chitin | UDP-N-acetyl-D-glucosamine_C17H27N3O17P2 [cytosol] -> UDP_C9H14N2O12P2 [cytosol] + Chitin_(C8H13NO5)n [extracellular] | several | - | (PAS_chr1-1_0393) or (PAS_chr2-2_0094) or (PAS_chr2-1_0065) | -
r792: Chitin amidohydrolase | H2O_H2O + Chitin_(C8H13NO5)n -> Chitosan_C12H24N2O9(C6H11NO4)n + Acetate_C2H4O2 | extracellular | - | PAS_chr1-1_0103 | -
r757: [1,4-(N-Acetyl-beta-D-glucosaminyl)]n glycanohydrolase | H2O_H2O -> N-Acetyl-D-glucosamine_C8H15NO6 | cytosol | - | PAS_chr3_0107 | -